Carbapenem biosynthesis - Sphingobacterium daejeonense
KEGG pathway sdj00332
Organism: Sphingobacterium daejeonense (Prokaryotes > Bacteria > Bacteroidota > Sphingobacterium)
Genes are placed on KEGG's reference pathway by orthology. The organism may not use every step.
Class: Metabolism > Biosynthesis of other secondary metabolites

[Reactions]
- L-Glutamate => L-Glutamyl 5-phosphate. ATP + L-Glutamate <=> ADP + L-Glutamyl 5-phosphate (R00239, EC 2.7.2.11). Catalysed by glutamate 5-kinase: proB (NCTC13534_00424).
- L-Glutamyl 5-phosphate => L-Glutamate 5-semialdehyde. L-Glutamate 5-semialdehyde + Orthophosphate + NADP+ <=> L-Glutamyl 5-phosphate + NADPH + H+ (R03313, EC 1.2.1.41). Catalysed by glutamate-5-semialdehyde dehydrogenase: proA (NCTC13534_00425).
- L-Proline => (S)-1-Pyrroline-5-carboxylate. L-Proline + FAD <=> (S)-1-Pyrroline-5-carboxylate + FADH2 (R10507, EC 1.5.-.-). Catalysed by carbapenem biosynthesis protein, putative proline dehydrogenase: NCTC13534_03197.
